# Ribosome - Candidatus Hepatoplasma crinochetorum
KEGG pathway hcr03010
Organism: Candidatus Hepatoplasma crinochetorum (Prokaryotes > Bacteria > Mycoplasmatota > Hepatoplasma)
Genes are placed on KEGG's reference pathway by orthology. The organism may not use every step.
Class: Genetic Information Processing > Translation

Genes
  rpsB (X271_00173): Vegetative protein 209 [K02967]
  rpsC (X271_00404): 30S ribosomal protein S3 [K02982]
  rpsD (X271_00344): ribosomal protein S4 [K02986]
  rpsE (X271_00393): 30S ribosomal protein S5 [K02988]
  rpsF (X271_00020): 30S ribosomal protein S6 [K02990]
  rpsG (X271_00041): 30S ribosomal protein S7 [K02992]
  rpsH (X271_00396): 30S ribosomal protein S8 [K02994]
  rpsI (X271_00168): 30S ribosomal protein S9 [K02996]
  rpsJ (X271_00411): 30S ribosomal protein S10 [K02946]
  rpsK (X271_00323): 30S ribosomal protein S11 [K02948]
  rpsL (X271_00040): 30S ribosomal protein S12 [K02950]
  rpsM (X271_00324): 30S ribosomal protein S13 [K02952]
  rpsN1 (X271_00397): 30S ribosomal protein S14 [K02954]
  rpsO (X271_00187): 30S ribosomal protein S15 [K02956]
  rpsP (X271_00156): 30S ribosomal protein S16 [K02959]
  rpsQ (X271_00401): 30S ribosomal protein S17 [K02961]
  rpsR (X271_00022): 30S ribosomal protein S18 [K02963]
  rpsS (X271_00406): 30S ribosomal protein S19 [K02965]
  rpsT (X271_00431): 30S ribosomal protein S20 [K02968]
  rplA (X271_00504): 50S ribosomal protein L1 [K02863]
  rplB (X271_00407): 50S ribosomal protein L2 [K02886]
  rplC (X271_00410): 50S ribosomal protein L3 [K02906]
  rplD (X271_00409): 50S ribosomal protein L4 [K02926]
  rplE (X271_00398): 50S ribosomal protein L5 [K02931]
  rplF (X271_00395): 50S ribosomal protein L6 [K02933]
  rplL (X271_00502): 50S ribosomal protein L7/L12 [K02935]
  rplJ (X271_00503): 50S ribosomal protein L10 [K02864]
  rplK (X271_00505): 50S ribosomal protein L11 [K02867]
  rplM (X271_00167): 50S ribosomal protein L13 [K02871]
  rplN (X271_00400): 50S ribosomal protein L14 [K02874]
  rplO (X271_00392): 50S ribosomal protein L15 [K02876]
  rplP (X271_00403): 50S ribosomal protein L16 [K02878]
  rplQ (X271_00321): 50S ribosomal protein L17 [K02879]
  rplR (X271_00394): 50S ribosomal protein L18 [K02881]
  rplS (X271_00159): 50S ribosomal protein L19 [K02884]
  rplT (X271_00347): 50S ribosomal protein L20 [K02887]
  rplU (X271_00303): 50S ribosomal protein L21 [K02888]
  rplV (X271_00405): 50S ribosomal protein L22 [K02890]
  rplW (X271_00408): 50S ribosomal protein L23 [K02892]
  rplX (X271_00399): 50S ribosomal protein L24 [K02895]
  rpmA (X271_00301): 50S ribosomal protein L27 [K02899]
  rpmB (X271_00481): 50S ribosomal protein L28 [K02902]
  rpmC (X271_00402): 50S ribosomal protein L29 [K02904]
  rpmE (X271_00526): 50S ribosomal protein L31 [K02909]
  rpmF (X271_00214): ribosomal protein L32 [K02911]
  rpmGA (X271_00508): 50S ribosomal protein L33 1 [K02913]
  rpmG2 (X271_00343): 50S ribosomal protein L33 2 [K02913]
  rpmH (X271_00620): 50S ribosomal protein L34 [K02914]
  rpmI (X271_00346): 50S ribosomal protein L35 [K02916]
  X271_00106: 16S ribosomal RNA [K01977]
  X271_00107: 23S ribosomal RNA [K01980]
  X271_00108: 5S ribosomal RNA [K01985]
